Rheumatoid arthritis - Suncus etruscus (white-toothed pygmy shrew)
KEGG pathway setr05323
Organism: Suncus etruscus (white-toothed pygmy shrew) (Eukaryotes > Animals > Mammals > Eulipotyphla)
Projected from a reference pathway through KEGG orthologs, so not all of it need apply to this organism.
Class: Human Diseases > Immune disease

Rheumatoid arthritis (RA) is a chronic autoimmune joint disease where persistent inflammation affects bone remodeling leading to progressive bone destruction. In RA, abnormal activation of the immune system elevates pro-inflammatory cytokines and chemokines levels, which can promote synovial angiogenesis and leukocyte infiltration. The synovium forms a hyperplastic pannus with infiltrated macrophage-like and fibroblast-like synoviocytes and invades joints by secreting proteinases and inducing osteoclast differentiation.

## Interactions and regulation (reference wiring, genes placed by orthology)
- CD80/CD86 activates CD28 and CTLA4.
- VEGFA activates FLT1.
- ANGPT1 binds TEK.
- ITGAL/ITGB2 binds ICAM1.
- TLR2/TLR4 indirectly activates JUN/FOS.
- TNFSF11 activates TNFRSF11A.

## Genes
- 126006740: procathepsin L-like [K01365; EC 3.4.22.15]
- CTSK (125997497): cathepsin K [K01371; EC 3.4.22.38]
- MMP1 (126016456): interstitial collagenase [K01388; EC 3.4.24.7]
- MMP10 (126016049): stromelysin-2 [K01394; EC 3.4.24.17]
- ATP6V1H (126020445): V-type proton ATPase subunit H isoform X1 [K02144]
- 126026055: V-type proton ATPase catalytic subunit A-like [K02145; EC 7.1.2.2]
- ATP6V1A (126026056): V-type proton ATPase catalytic subunit A [K02145; EC 7.1.2.2]
- ATP6V0D2 (126020644): V-type proton ATPase subunit d 2 [K02146]
- ATP6V0D1 (126027409): V-type proton ATPase subunit d 1 [K02146]
- ATP6V1B2 (126004537): V-type proton ATPase subunit B, brain isoform [K02147]
- ATP6V1B1 (126024627): V-type proton ATPase subunit B, kidney isoform [K02147]
- ATP6V1C1 (126009460): V-type proton ATPase subunit C 1 [K02148]
- ATP6V1C2 (126024077): V-type proton ATPase subunit C 2 isoform X1 [K02148]
- ATP6V1D (126004074): V-type proton ATPase subunit D [K02149]
- ATP6V1E1 (126022106): LOW QUALITY PROTEIN: V-type proton ATPase subunit E 1 [K02150]
- ATP6V1E2 (126023946): LOW QUALITY PROTEIN: V-type proton ATPase subunit E 2 [K02150]
- 126023947: V-type H+-transporting ATPase subunit E [K02150]
- 126024413: V-type H+-transporting ATPase subunit E [K02150]
- 126024517: V-type H+-transporting ATPase subunit E [K02150]
- ATP6V1F (126011994): V-type proton ATPase subunit F [K02151]
- ATP6V1G2 (125996512): V-type proton ATPase subunit G 2 [K02152]
- 125998705: V-type H+-transporting ATPase subunit G [K02152]
- 126001970: V-type H+-transporting ATPase subunit G [K02152]
- ATP6V1G3 (126003492): V-type proton ATPase subunit G 3 [K02152]
- 126004107: V-type H+-transporting ATPase subunit G [K02152]
- ATP6V1G1 (126009674): V-type proton ATPase subunit G 1 [K02152]
- 126018319: V-type H+-transporting ATPase subunit G [K02152]
- ATP6V0E2 (126003250): V-type proton ATPase subunit e 2 [K02153]
- ATP6V0E1 (126012265): V-type proton ATPase subunit e 1 [K02153]
- 126016349: V-type H+-transporting ATPase subunit e [K02153]
- 126030788: V-type H+-transporting ATPase subunit e [K02153]
- ATP6V0A2 (126002008): V-type proton ATPase 116 kDa subunit a 2 [K02154]
- ATP6V0A4 (126010813): LOW QUALITY PROTEIN: V-type proton ATPase 116 kDa subunit a 4 [K02154]
- ATP6V0A1 (126016718): V-type proton ATPase 116 kDa subunit a 1 isoform X1 [K02154]
- TCIRG1 (126019106): V-type proton ATPase 116 kDa subunit a 3 [K02154]
- ATP6V0C (126001298): V-type proton ATPase 16 kDa proteolipid subunit c [K02155]
- TNF (125996221): tumor necrosis factor [K03156]
- LTB (125996231): lymphotoxin-beta [K03157]
- ATP6V0B (126011268): V-type proton ATPase 21 kDa proteolipid subunit c'' [K03661]
- ATP6AP1 (125999078): V-type proton ATPase subunit S1 [K03662]
- FOS (126004042): protein c-Fos [K04379]
- IL1A (126023995): interleukin-1 alpha [K04383]
- JUN (126010979): transcription factor Jun [K04448]
- IL1B (126024019): interleukin-1 beta [K04519]
- IFNG (126022183): interferon gamma [K04687]
- FLT1 (126015921): vascular endothelial growth factor receptor 1 [K05096; EC 2.7.10.1]
- TEK (126004527): LOW QUALITY PROTEIN: angiopoietin-1 receptor [K05121; EC 2.7.10.1]
- TNFRSF11A (126020210): tumor necrosis factor receptor superfamily member 11A [K05147]
- PTH (126018987): parathyroid hormone [K05261]
- 126033581: C-C motif chemokine 3-like 1 [K05408]
- 126033669: C-C motif chemokine 3-like 1 [K05408]
- CD80 (126025777): T-lymphocyte activation antigen CD80 [K05412]
- CD86 (126025761): T-lymphocyte activation antigen CD86 [K05413]
- IL23A (126023039): interleukin-23 subunit alpha [K05426]
- IL15 (126003811): interleukin-15 [K05433]
- VEGFA (125996266): vascular endothelial growth factor A [K05448]
- CSF1 (125997278): macrophage colony-stimulating factor 1 isoform X1 [K05453]
- ANGPT1 (126009505): angiopoietin-1 [K05465]
- TNFSF11 (126016258): tumor necrosis factor ligand superfamily member 11 [K05473]
- TNFSF13 (125997989): tumor necrosis factor ligand superfamily member 13 [K05475]
- TNFSF13B (126016018): tumor necrosis factor ligand superfamily member 13B [K05476]
- IL18 (126015838): interleukin 18 [K05482]
- 125996278: interleukin 17A [K05489]
- 126032263: C-X-C motif chemokine 1/2/3 [K05505]
- 126032541: C-X-C motif chemokine 1/2/3 [K05505]
- 126032178: C-X-C motif chemokine 6-like [K05506]
- ITGAL (126029883): integrin alpha-L [K05718]
- ITGB2 (126025916): integrin beta-2 [K06464]
- CD28 (126008669): T-cell-specific surface glycoprotein CD28 [K06470]
- ICAM1 (126030162): intercellular adhesion molecule 1 [K06490]
- CTLA4 (126008975): cytotoxic T-lymphocyte protein 4 isoform X1 [K06538]
- 125995697: DLA class II histocompatibility antigen, DR-1 beta chain-like isoform X1 [K06752]
- 125995698: mamu class II histocompatibility antigen, DR alpha chain [K06752]
- 125995700: DLA class II histocompatibility antigen, DR-1 beta chain-like [K06752]
- 125995701: DLA class II histocompatibility antigen, DR-1 beta chain-like [K06752]
- 125995706: HLA class II histocompatibility antigen, DR beta 3 chain-like [K06752]
- 125995802: DLA class II histocompatibility antigen, DR-1 beta chain-like [K06752]
- 125995804: DLA class II histocompatibility antigen, DR-1 beta chain-like [K06752]
- 125995805: LOW QUALITY PROTEIN: H-2 class II histocompatibility antigen, E-S beta chain-like [K06752]
- 125995808: LOW QUALITY PROTEIN: boLa class II histocompatibility antigen, DQB*0101 beta chain-like [K06752]
- 125995810: HLA class II histocompatibility antigen, DM beta chain [K06752]
- 125995811: HLA class II histocompatibility antigen, DM alpha chain [K06752]
- 125995812: HLA class II histocompatibility antigen, DP alpha 1 chain-like [K06752]
- 125995813: HLA class II histocompatibility antigen, DP beta 1 chain-like [K06752]
- 126015875: immunoglobulin alpha-2 heavy chain-like [K06856]
- CXCL8 (126032265): interleukin-8 [K10030]
- 126020631: stromal cell-derived factor 1 [K10031]
- CXCL12 (126033750): stromal cell-derived factor 1 [K10031]
- TLR2 (126003414): toll-like receptor 2 [K10159]
- TLR4 (126009607): LOW QUALITY PROTEIN: toll-like receptor 4 [K10160]
- CCL5 (126033488): C-C motif chemokine 5 [K12499]
- TGFB1 (126028183): transforming growth factor beta-1 proprotein [K13375]
- TGFB2 (126003348): transforming growth factor beta-2 proprotein isoform X1 [K13376]
- TGFB3 (126004037): transforming growth factor beta-3 proprotein isoform X1 [K13377]
- ACP5 (126030540): tartrate-resistant acid phosphatase type 5 [K14379; EC 3.1.3.2]
- 126031719: monocyte chemotactic protein 1B-like [K14624]
- CCL20 (126001643): C-C motif chemokine 20 [K14625]
